Organism: Ananas comosus
Source: MapMan bin assignment (PLAZA 5.0)

Genes assigned to this bin (1):
- Aco017813

MapMan bin: Protein modification > phosphorylation > protein aspartate phosphatase superfamily > FCP phosphatase families > subcluster H/CPL3-4 phosphatase
Identifier: 18.4.26.1.6
Parent bin: Protein modification > phosphorylation > protein aspartate phosphatase superfamily > FCP phosphatase families
